One subsystem of EMBL GEMs Lactobacillus perolens DSM 12744, a genome-scale metabolic model of Lactobacillus perolens DSM 12744: 85 reactions and 43 genes.
The model file names no subsystems; reactions are grouped by the subsystem or pathway that their identifiers have in BiGG, VMH, KEGG or MetaCyc, so a group may be only a fragment of its pathway.

reaction | equation | compartment | EC | gene rule | PMID
2',3'-cyclic-nucleotide phosphodiesterase (UMP) (periplasm) | 2',3'-Cyclic UMP + H2O → 3'-UMP + H+ | periplasm | 3.1.4.16 | WP_057818099.1 | -
3'-nucleotidase (UMP) (periplasm) | 3'-UMP + H2O → Phosphate + Uridine | periplasm | 3.1.3.6 | WP_057818099.1 | -
2',3'-cyclic-nucleotide phosphodiesterase (CMP) (periplasm) | 2',3'-Cyclic CMP + H2O → 3'-cmp + H+ | periplasm | 3.1.4.16 | WP_057818099.1 | -
3'-nucleotidase (CMP) (periplasm) | 3'-cmp + H2O → Cytidine + Phosphate | periplasm | 3.1.3.6 | WP_057818099.1 | -
2',3'-cyclic-nucleotide phosphodiesterase (AMP) (periplasm) | 2',3'-Cyclic AMP + H2O → 3'-AMP + H+ | periplasm | 3.1.4.16 | WP_057818099.1 | -
3'-nucleotidase (AMP) (periplasm) | 3'-AMP + H2O → Adenosine + Phosphate | periplasm | 3.1.3.6 | WP_057818099.1 | -
2',3'-cyclic-nucleotide phosphodiesterase (GMP) (periplasm) | 2',3'-Cyclic GMP + H2O → 3'-GMP + H+ | periplasm | 3.1.4.16 | WP_057818099.1 | -
3'-nucleotidase (GMP) (periplasm) | 3'-GMP + H2O → Guanosine + Phosphate | periplasm | 3.1.3.6 | WP_057818099.1 | -
Adenylate kinase | AMP + ATP ⇌ 2 ADP | cytosol | 2.7.4.3 | WP_057819140.1 | -
Adenylate cyclase | ATP → CAMP + Diphosphate | cytosol | 4.6.1.1 | WP_057817560.1 | -
3',5'-cyclic-nucleotide phosphodiesterase | CAMP + H2O → AMP + H+ | cytosol | 3.1.4.53 | WP_057819047.1 | -
ATP amine hydrolysis (spontaneous) | ATP + H+ + H2O → ITP + Ammonium | cytosol | 3.5.4.18 | none (spontaneous) | -
Nucleoside-triphosphatase (ITP) | H2O + ITP → H+ + IDP + Phosphate | cytosol | 3.6.1.5 | WP_057819826.1 or WP_057822152.1 | -
Nucleoside triphosphate pyrophosphorylase (itp) | H2O + ITP → H+ + IMP + Diphosphate | cytosol | 3.6.1.8 | WP_057819628.1 | -
5'-nucleotidase (IMP) | H2O + IMP → Inosine + Phosphate | cytosol | 3.1.3.5 | WP_057822409.1 | -
Inosine hydrolase | H2O + Inosine → Hypoxanthine + D-Ribose | cytosol | 3.2.2.8 | WP_057817644.1 | -
Hypoxanthine phosphoribosyltransferase (Hypoxanthine) | Hypoxanthine + 5-Phospho-alpha-D-ribose 1-diphosphate → IMP + Diphosphate | cytosol | 2.4.2.8 | WP_057822324.1 | -
Purine-nucleoside phosphorylase (Inosine) | Inosine + Phosphate ⇌ Hypoxanthine + Alpha-D-Ribose 1-phosphate | cytosol | 2.4.2.15 | WP_057820378.1 | -
Purine-nucleoside phosphorylase (Deoxyinosine) | Deoxyinosine + Phosphate ⇌ 2-Deoxy-D-ribose 1-phosphate + Hypoxanthine | cytosol | 2.4.2.4 | WP_057820378.1 | -
Deoxyuridine phosphorylase | Deoxyuridine + Phosphate ⇌ 2-Deoxy-D-ribose 1-phosphate + Uracil | cytosol | 2.4.2.4 | WP_057820524.1 | -
Purine-nucleoside phosphorylase (Deoxyadenosine) | Deoxyadenosine + Phosphate ⇌ 2-Deoxy-D-ribose 1-phosphate + Adenine | cytosol | 2.4.2.1 | WP_057820378.1 | -
Purine-nucleoside phosphorylase (Deoxyguanosine) | Deoxyguanosine + Phosphate ⇌ 2-Deoxy-D-ribose 1-phosphate + Guanine | cytosol | 2.4.2.4 | WP_057820378.1 | -
Thymidine phosphorylase | Phosphate + Thymidine ⇌ 2-Deoxy-D-ribose 1-phosphate + Thymine | cytosol | 2.4.2.4 | WP_057820524.1 | -
Guanine deaminase | Guanine + H+ + H2O → Ammonium + Xanthine | cytosol | 3.5.4.3 | WP_057817268.1 or WP_057818372.1 | -
Purine-nucleoside phosphorylase (Xanthosine) | Phosphate + Xanthosine ⇌ Alpha-D-Ribose 1-phosphate + Xanthine | cytosol | 2.4.2.1 | WP_057820378.1 | -
Purine-nucleoside phosphorylase (Adenosine) | Adenosine + Phosphate ⇌ Adenine + Alpha-D-Ribose 1-phosphate | cytosol | 2.4.2.1 | WP_057820378.1 | -
Adenine phosphoribosyltransferase | Adenine + 5-Phospho-alpha-D-ribose 1-diphosphate → AMP + Diphosphate | cytosol | 2.4.2.8 | WP_057819965.1 or WP_057821328.1 | -
Purine-nucleoside phosphorylase (Guanosine) | Guanosine + Phosphate ⇌ Guanine + Alpha-D-Ribose 1-phosphate | cytosol | 2.4.2.15 | WP_057820378.1 | -
Guanine phosphoribosyltransferase | Guanine + 5-Phospho-alpha-D-ribose 1-diphosphate → GMP + Diphosphate | cytosol | 2.4.2.8 | WP_057819965.1 or WP_057822324.1 | -
Guanylate kinase (GMP:ATP) | ATP + GMP ⇌ ADP + GDP | cytosol | 2.7.4.8 | WP_057819190.1 or WP_057819811.1 or WP_057821993.1 | -
5'-nucleotidase (GMP) | GMP + H2O → Guanosine + Phosphate | cytosol | 3.1.3.5 | WP_057818099.1 or WP_057822409.1 | -
Pyrimidine-nucleoside phosphorylase (uracil) | Phosphate + Uridine ⇌ Alpha-D-Ribose 1-phosphate + Uracil | cytosol | 2.4.2.3 | WP_057820524.1 | -
Uracil phosphoribosyltransferase | 5-Phospho-alpha-D-ribose 1-diphosphate + Uracil → Diphosphate + UMP | cytosol | 2.4.2.9 | WP_057817947.1 or WP_057818340.1 | -
5'-nucleotidase (UMP) | H2O + UMP → Phosphate + Uridine | cytosol | 3.1.3.5 | WP_057818099.1 or WP_057822409.1 or WP_083487930.1 | -
Uridine kinase  ATPUridine | ATP + Uridine → ADP + H+ + UMP | cytosol | 2.7.1.48 | WP_057819732.1 | -
UMP kinase | ATP + UMP ⇌ ADP + UDP | cytosol | 2.7.4.4 | WP_057818060.1 or WP_057819896.1 | -
Uridine kinase (GTP:Uridine) | GTP + Uridine → GDP + H+ + UMP | cytosol | 2.7.1.48 | WP_057819732.1 | -
Xanthine phosphoribosyltransferase | 5-Phospho-alpha-D-ribose 1-diphosphate + Xanthine → Diphosphate + Xanthosine 5'-phosphate | cytosol | 2.4.2.8 | WP_057821004.1 or WP_057821328.1 | -
5'-nucleotidase (XMP) | H2O + Xanthosine 5'-phosphate → Phosphate + Xanthosine | cytosol | 3.1.3.5 | WP_057818099.1 or WP_057822409.1 | -
Xanthosine hydrolase | H2O + Xanthosine → D-Ribose + Xanthine | cytosol | 3.2.2.1 | WP_057817644.1 | -
Cytosine deaminase | Cytosine + H+ + H2O → Ammonium + Uracil | cytosol | 3.5.4.1 | WP_057822434.1 | -
Cytidylate kinase (CMP) | ATP + CMP ⇌ ADP + CDP | cytosol | 2.7.4.25 | WP_057818060.1 | -
Nucleoside-diphosphate kinase (ATP:CDP) | ATP + CDP ⇌ ADP + CTP | cytosol | 2.7.4.6 | WP_057822057.1 | -
Nucleoside-triphosphatase (CTP) | CTP + H2O → CDP + H+ + Phosphate | cytosol | 3.6.1.5 | WP_057819826.1 or WP_057822152.1 | -
Ribonucleoside-diphosphate reductase (CDP) | CDP + Reduced thioredoxin → DCDP + H2O + Oxidized thioredoxin | cytosol | 1.17.4.1 | WP_057820412.1 and WP_057820414.1 | -
Cytidylate kinase (dCMP) | ATP + DCMP ⇌ ADP + DCDP | cytosol | 2.7.4.25 | WP_057818060.1 | -
Nucleoside-diphosphate kinase (ATP:dCDP) | ATP + DCDP ⇌ ADP + DCTP | cytosol | 2.7.4.6 | WP_057822057.1 | -
Ribonucleoside triphosphate reductase  CTP | CTP + Reduced thioredoxin → DCTP + H2O + Oxidized thioredoxin | cytosol | 1.17.4.2 | WP_057818445.1 or WP_057820312.1 | -
Deoxyguanylate kinase (dGMP:ATP) | ATP + DGMP ⇌ ADP + DGDP | cytosol | 2.7.4.8 | WP_057819190.1 or WP_057819811.1 or WP_057821993.1 | -
Nucleoside-diphosphate kinase (ATP:dGDP) | ATP + DGDP ⇌ ADP + DGTP | cytosol | 2.7.4.6 | WP_057822057.1 | -
GTP amine hydrolysis (spontaneous) | GTP + H+ + H2O → Ammonium + XTP | cytosol | - | none (spontaneous) | -
Nucleoside triphosphate pyrophosphorylase (xtp) | H2O + XTP → H+ + Diphosphate + Xanthosine 5'-phosphate | cytosol | 3.6.1.66 | WP_057819628.1 | -
Nucleoside-diphosphate kinase (ATP:GDP) | ATP + GDP ⇌ ADP + GTP | cytosol | 2.7.4.6 | WP_057822057.1 | -
Nucleoside-diphosphate kinase (ATP:UDP) | ATP + UDP ⇌ ADP + UTP | cytosol | 2.7.4.6 | WP_057822057.1 | -
Ribonucleoside triphosphate reductase  UTP | Reduced thioredoxin + UTP → DUTP + H2O + Oxidized thioredoxin | cytosol | 1.17.4.2 | WP_057818445.1 or WP_057820312.1 | -
DUTP diphosphatase | DUTP + H2O → DUMP + H+ + Diphosphate | cytosol | 3.6.1.23 | WP_057819559.1 or WP_083487708.1 | -
5'-nucleotidase (dUMP) | DUMP + H2O → Deoxyuridine + Phosphate | cytosol | 3.1.3.89 | WP_057818099.1 or WP_083487930.1 | -
Deoxyuridine kinase (ATP:Deoxyuridine) | ATP + Deoxyuridine → ADP + DUMP + H+ | cytosol | 2.7.1.21 | WP_057818350.1 | -
Thymidylate synthase | DUMP + 5,10-Methylenetetrahydrofolate → 7,8-Dihydrofolate + DTMP | cytosol | 2.1.1.45 | WP_057818043.1 | -
DTMP kinase | ATP + DTMP ⇌ ADP + DTDP | cytosol | 2.7.4.9 | WP_057822421.1 | -
Nucleoside-diphosphate kinase (ATP:dTDP) | ATP + DTDP ⇌ ADP + DTTP | cytosol | 2.7.4.6 | WP_057822057.1 | -
5'-nucleotidase (dTMP) | DTMP + H2O → Phosphate + Thymidine | cytosol | 3.1.3.89 | WP_057818099.1 or WP_083487930.1 | -
Thymidine kinase (ATP:thymidine) | ATP + Thymidine → ADP + DTMP + H+ | cytosol | 2.7.1.21 | WP_057818350.1 | -
Uridylate kinase (dUMP) | ATP + DUMP ⇌ ADP + DUDP | cytosol | 2.7.4.9 | WP_057818060.1 or WP_057819896.1 or WP_057822421.1 | -
Nucleoside-diphosphate kinase (ATP:dUDP) | ATP + DUDP ⇌ ADP + DUTP | cytosol | 2.7.4.6 | WP_057822057.1 | -
Nicotinate-nucleotide adenylyltransferase | ATP + H+ + Nicotinate D-ribonucleotide ⇌ Deamino-NAD+ + Diphosphate | cytosol | 2.7.7.18 | WP_083487628.1 | -
5'-nucleotidase (dCMP) | DCMP + H2O → Deoxycytidine + Phosphate | cytosol | 3.1.3.89 | WP_057818099.1 | -
Deoxycytidine deaminase | Deoxycytidine + H+ + H2O → Deoxyuridine + Ammonium | cytosol | 3.5.4.5 | WP_057820135.1 | -
5'-nucleotidase (CMP) | CMP + H2O → Cytidine + Phosphate | cytosol | 3.1.3.91 | WP_057818099.1 or WP_057822409.1 | -
Cytidine deaminase | Cytidine + H+ + H2O → Ammonium + Uridine | cytosol | 3.5.4.5 | WP_057820135.1 | -
ATP:cytidine 5'-phosphotransferase | ATP + Cytidine → ADP + CMP + H+ | cytosol | 2.7.1.48 | WP_057819732.1 | -
Cytidine kinase (GTP) | Cytidine + GTP → CMP + GDP + H+ | cytosol | 2.7.1.48 | WP_057819732.1 | -
5'-nucleotidase (AMP) | AMP + H2O → Adenosine + Phosphate | cytosol | 3.1.3.5 | WP_057818099.1 or WP_057822409.1 | -
Adenosine deaminase | Adenosine + H+ + H2O → Inosine + Ammonium | cytosol | 3.5.4.4 | WP_083487720.1 | -
Adenosine kinase | Adenosine + ATP → ADP + AMP + H+ | cytosol | 2.7.1.74 | WP_083487496.1 | -
5'-nucleotidase (dGMP) | DGMP + H2O → Deoxyguanosine + Phosphate | cytosol | 3.1.3.89 | WP_057818099.1 | -
Nucleoside-triphosphatase (GTP) | GTP + H2O → GDP + H+ + Phosphate | cytosol | 3.6.5.6 | WP_057819826.1 or WP_057822152.1 | -
Ribonucleoside-diphosphate reductase (GDP) | GDP + Reduced thioredoxin → DGDP + H2O + Oxidized thioredoxin | cytosol | 1.17.4.1 | WP_057820412.1 and WP_057820414.1 | -
Ribonucleoside triphosphate reductase  ATP | ATP + Reduced thioredoxin → DATP + H2O + Oxidized thioredoxin | cytosol | 1.17.4.2 | WP_057818445.1 or WP_057820312.1 | -
Nucleoside-diphosphate kinase (ATP:dADP) | ATP + DADP ⇌ ADP + DATP | cytosol | 2.7.4.6 | WP_057822057.1 | -
Nucleoside triphosphate pyrophosphorylase (datp) | DATP + H2O → DAMP + H+ + Diphosphate | cytosol | 3.6.1.19 | WP_057819288.1 | -
Deoxyadenylate kinase | ATP + DAMP ⇌ ADP + DADP | cytosol | 2.7.4.3 | WP_057818048.1 or WP_057819140.1 | -
5'-nucleotidase (dAMP) | DAMP + H2O → Deoxyadenosine + Phosphate | cytosol | 3.1.3.89 | WP_057818099.1 | -
Deoxyadenosine deaminase | Deoxyadenosine + H+ + H2O → Deoxyinosine + Ammonium | cytosol | 3.5.4.4 | WP_083487720.1 | -
Ribonucleoside triphosphate reductase  GTP | GTP + Reduced thioredoxin → DGTP + H2O + Oxidized thioredoxin | cytosol | 1.17.4.2 | WP_057818445.1 or WP_057820312.1 | -

Genes: WP_057818099.1, WP_083487720.1, WP_057819140.1, WP_057817560.1, WP_083487496.1, WP_057819965.1, WP_057821328.1, WP_057822434.1, WP_057820135.1, WP_057819732.1, WP_057818060.1, WP_057818048.1, WP_057819190.1, WP_057819811.1, WP_057821993.1, WP_057822421.1, WP_057818350.1, WP_057820524.1, WP_057819559.1, WP_083487708.1, WP_057817268.1, WP_057818372.1, WP_057822324.1, WP_057817644.1, WP_057822057.1, WP_083487628.1, WP_083487930.1, WP_057822409.1, WP_057819826.1, WP_057822152.1, WP_057819628.1, WP_057819288.1, WP_057819047.1, WP_057820378.1, WP_057820412.1, WP_057820414.1, WP_057818445.1, WP_057820312.1, WP_057818043.1, WP_057819896.1, WP_057817947.1, WP_057818340.1, WP_057821004.1

Subsystem: Nucleotide Salvage Pathway